Peptidoglycan biosynthesis in Chryseobacterium lacus

Class: Cell wall biogenesis. Proteins placed by automatic annotation (unreviewed entries).

Member: D-alanine--D-alanine ligase (EC 6.3.2.4). Genes: ddl (DQ356_00500, A0A368N3I3)
  2 D-alanine + ATP = D-alanyl-D-alanine + ADP + phosphate + H(+) [RHEA:11224]
Member: UDP-N-acetylmuramate dehydrogenase (EC 1.3.1.98). Genes: murB (DQ356_05655, A0A368MZU8)
  UDP-N-acetyl-alpha-D-muramate + NADP(+) = UDP-N-acetyl-3-O-(1-carboxyvinyl)-alpha-D-glucosamine + NADPH + H(+) [RHEA:12248]
Member: glutamate racemase (EC 5.1.1.3). Genes: murI (DQ356_00475, A0A368N5C7)
  L-glutamate = D-glutamate [RHEA:12813]
Member: UDP-N-acetylmuramoyl-L-alanine--D-glutamate ligase (EC 6.3.2.9). Genes: murD (DQ356_05130, A0A368N0D1)
  UDP-N-acetyl-alpha-D-muramoyl-L-alanine + D-glutamate + ATP = UDP-N-acetyl-alpha-D-muramoyl-L-alanyl-D-glutamate + ADP + phosphate + H(+) [RHEA:16429]
Member: UDP-N-acetylglucosamine 1-carboxyvinyltransferase (EC 2.5.1.7). Genes: murA (DQ356_02415, A0A368N2Z3)
  phosphoenolpyruvate + UDP-N-acetyl-alpha-D-glucosamine = UDP-N-acetyl-3-O-(1-carboxyvinyl)-alpha-D-glucosamine + phosphate [RHEA:18681]
Member: UDP-N-acetylmuramate--L-alanine ligase (EC 6.3.2.8). Genes: murC (DQ356_05115, A0A368N052)
  UDP-N-acetyl-alpha-D-muramate + L-alanine + ATP = UDP-N-acetyl-alpha-D-muramoyl-L-alanine + ADP + phosphate + H(+) [RHEA:23372]
Member: UDP-N-acetylmuramoyl-L-alanyl-D-glutamate--2,6-diaminopimelate ligase (EC 6.3.2.13). Genes: murE (DQ356_05140, A0A368N1Y3)
  UDP-N-acetyl-alpha-D-muramoyl-L-alanyl-D-glutamate + meso-2,6-diaminopimelate + ATP = UDP-N-acetyl-alpha-D-muramoyl-L-alanyl-gamma-D-glutamyl-meso-2,6-diaminopimelate + ADP + phosphate + H(+) [RHEA:23676]
Member: peptidoglycan glycosyltransferase (EC 2.4.99.28). Genes: mtgA (DQ356_09200, A0A368MWV1)
  [GlcNAc-(1->4)-Mur2Ac(oyl-L-Ala-gamma-D-Glu-L-Lys-D-Ala-D-Ala)](n)-di-trans,octa-cis-undecaprenyl diphosphate + beta-D-GlcNAc-(1->4)-Mur2Ac(oyl-L-Ala-gamma-D-Glu-L-Lys-D-Ala-D-Ala)-di-trans,octa-cis-undecaprenyl diphosphate = [GlcNAc-(1->4)-Mur2Ac(oyl-L-Ala-gamma-D-Glu-L-Lys-D-Ala-D-Ala)](n+1)-di-trans,octa-cis-undecaprenyl diphosphate + di-trans,octa-cis-undecaprenyl diphosphate + H(+) [RHEA:23708]
Member: UDP-N-acetylmuramoyl-tripeptide--D-alanyl-D-alanine ligase (EC 6.3.2.10). Genes: murF (DQ356_00925, A0A368N5H6)
  D-alanyl-D-alanine + UDP-N-acetyl-alpha-D-muramoyl-L-alanyl-gamma-D-glutamyl-meso-2,6-diaminopimelate + ATP = UDP-N-acetyl-alpha-D-muramoyl-L-alanyl-gamma-D-glutamyl-meso-2,6-diaminopimeloyl-D-alanyl-D-alanine + ADP + phosphate + H(+) [RHEA:28374]
Member: phospho-N-acetylmuramoyl-pentapeptide-transferase (EC 2.7.8.13). Genes: mraY (DQ356_05135, A0A368N1P7)
  UDP-N-acetyl-alpha-D-muramoyl-L-alanyl-gamma-D-glutamyl-meso-2,6-diaminopimeloyl-D-alanyl-D-alanine + di-trans,octa-cis-undecaprenyl phosphate = di-trans,octa-cis-undecaprenyl diphospho-N-acetyl-alpha-D-muramoyl-L-alanyl-D-glutamyl-meso-2,6-diaminopimeloyl-D-alanyl-D-alanine + UMP [RHEA:28386]
Member: undecaprenyldiphospho-muramoylpentapeptide beta-N-acetylglucosaminyltransferase (EC 2.4.1.227). Genes: murG (DQ356_05120, A0A368N201)
  di-trans,octa-cis-undecaprenyl diphospho-N-acetyl-alpha-D-muramoyl-L-alanyl-D-glutamyl-meso-2,6-diaminopimeloyl-D-alanyl-D-alanine + UDP-N-acetyl-alpha-D-glucosamine = di-trans,octa-cis-undecaprenyl diphospho-[N-acetyl-alpha-D-glucosaminyl-(1->4)]-N-acetyl-alpha-D-muramoyl-L-alanyl-D-glutamyl-meso-2,6-diaminopimeloyl-D-alanyl-D-alanine + UDP + H(+) [RHEA:31227]
Other members. Genes: DQ356_00975 (A0A368N3R1)
